# oxycodone pharmacodynamics pathway

Organism: Heterocephalus glaber
Source: Rat Genome Database Pathway Ontology annotations
Evidence codes: ISO sequence orthology

The pathway of oxycodone-target interaction and of the biochemical or physiological responses to drug. It is thought to act on different opioid receptors in different situations. Genetic variations can cause differences in the response of the organism to the drug.

Genes annotated directly: ISO from SMPDB (29):
- Adra1a (adrenoceptor alpha 1A)
- Atp1a1 (ATPase Na+/K+ transporting subunit alpha 1)
- Atp1a3 (ATPase Na+/K+ transporting subunit alpha 3)
- Atp1b1 (ATPase Na+/K+ transporting subunit beta 1)
- Atp1b2 (ATPase Na+/K+ transporting subunit beta 2)
- Atp1b3 (ATPase Na+/K+ transporting subunit beta 3)
- Atp1b4 (ATPase Na+/K+ transporting family member beta 4)
- Cacna1a (calcium voltage-gated channel subunit alpha1 A)
- Cacna2d2 (calcium voltage-gated channel auxiliary subunit alpha2delta 2)
- Cacnb1 (calcium voltage-gated channel auxiliary subunit beta 1)
- Chrna4 (cholinergic receptor nicotinic alpha 4 subunit)
- Chrnb2 (cholinergic receptor nicotinic beta 2 subunit)
- Drd1 (dopamine receptor D1)
- Fxyd2 (FXYD domain containing ion transport regulator 2)
- Grin1 (glutamate ionotropic receptor NMDA type subunit 1)
- Grin2a (glutamate ionotropic receptor NMDA type subunit 2A)
- Grin3a (glutamate ionotropic receptor NMDA type subunit 3A)
- Htr1a (5-hydroxytryptamine receptor 1A)
- Kcnd2 (potassium voltage-gated channel subfamily D member 2)
- Kcnip2 (potassium voltage-gated channel interacting protein 2)
- LOC101721060 (sodium/potassium-transporting ATPase subunit alpha-4)
- Oprm1 (opioid receptor mu 1)
- Pcsk2 (proprotein convertase subtilisin/kexin type 2)
- Pomc (proopiomelanocortin)
- Scn10a (sodium voltage-gated channel alpha subunit 10)
- Scn1b (sodium voltage-gated channel beta subunit 1)
- Slc6a2 (solute carrier family 6 member 2)
- Slc6a3 (solute carrier family 6 member 3)
- Slc6a4 (solute carrier family 6 member 4)

Identifier: PW:0002446
Parent terms: is a oxycodone drug pathway
